# GIPC2
Organism: Homo sapiens
Evidence: text mining, prediction, high-throughput screens or automatic expansion of pathway diagrams; not curated as such by hand
Identifier: Q8TF65
Protein name: PDZ domain-containing protein GIPC2

Text-mined or predicted regulation:
EGR1 (Early growth response protein 1) regulates transcription of GIPC2 [PAZAR, DoRothEA confidence D; PMID 20690147]
TAL1 (T-cell acute lymphocytic leukemia protein 1) regulates transcription of GIPC2 [PAZAR, DoRothEA confidence D; PMID 21795385]
TP53 (Cellular tumor antigen p53) regulates transcription of GIPC2 [PAZAR, DoRothEA confidence D; PMID 21394211]
Transcription factors without a cited paper, each regulates transcription of GIPC2: CEBPA [ARACNe-GTEx, PAZAR, DoRothEA confidence D]; CTCF, ETS1, FOS, FOXA1, GATA2, GATA3, SOX2, STAT1 [PAZAR, DoRothEA confidence D]; HNF4A [ARACNe-GTEx, ENCODE-proximal, JASPAR, PAZAR, DoRothEA confidence B]